Organism: Oryza sativa ssp. japonica
Source: MapMan bin assignment (PLAZA 5.0)

Membrane factor (1):
LOC4335414

ECHIDNA-YIP complex (5):
- LOC4325047 (protein YIP4b)
- LOC4326837 (Golgi apparatus membrane protein-like protein ECHIDNA)
- LOC4327734 (uncharacterized LOC4327734)
- LOC4337877 (Golgi apparatus membrane protein-like protein ECHIDNA)
- LOC4338906 (protein YIP4b)

MapMan bin: Vesicle trafficking > exocytic trafficking > secretory vesicle trafficking
Identifier: 22.5.3
Parent bin: Vesicle trafficking > exocytic trafficking
Child terms with annotated genes: Vesicle trafficking > exocytic trafficking > secretory vesicle trafficking > membrane trafficking factor (GFS9) (1); Vesicle trafficking > exocytic trafficking > secretory vesicle trafficking > ECHIDNA-YIP trafficking complex (5)
